EMBL GEMs Bacteroides ihuae Marseille P2824: Vitamins and Cofactor Biosynthesis
Organism: Bacteroides ihuae Marseille P2824
5 reactions and 3 genes.
The model file names no subsystems; reactions are grouped by the subsystem or pathway that their identifiers have in BiGG, VMH, KEGG or MetaCyc, so a group may be only a fragment of its pathway.

1. Hydroxymethylpyrimidine kinase (CTP) (HMPK2)
   4-Amino-5-hydroxymethyl-2-methylpyrimidine + CTP → 4-Amino-2-methyl-5-phosphomethylpyrimidine + CDP + H+  (cytosol)
   Genes: WP_071146510.1

2. Hydroxymethylpyrimidine kinase (UTP) (HMPK3)
   4-Amino-5-hydroxymethyl-2-methylpyrimidine + UTP → 4-Amino-2-methyl-5-phosphomethylpyrimidine + H+ + UDP  (cytosol)
   Genes: WP_071146510.1

3. Hydroxymethylpyrimidine kinase (GTP) (HMPK4)
   4-Amino-5-hydroxymethyl-2-methylpyrimidine + GTP → 4-Amino-2-methyl-5-phosphomethylpyrimidine + GDP + H+  (cytosol)
   Genes: WP_071146510.1

4. Phosphopantothenate-cysteine ligase (PPNCL), EC 6.3.2.5
   D-4'-Phosphopantothenate + CTP + L-Cysteine → N-((R)-4-Phosphopantothenoyl)-L-cysteine + CDP + H+ + Phosphate  (cytosol)
   Genes: WP_071145834.1

5. Protoporphyrinogen oxidase (anaerobic, FAD) (PPPGO4)
   3 FAD + Protoporphyrinogen IX → 3 FADH2 + Protoporphyrin  (cytosol)
   Genes: WP_071146497.1

Genes: WP_071146510.1, WP_071145834.1, WP_071146497.1